Cysteine and methionine metabolism - Streptococcus pasteurianus
KEGG pathway stb00270
Organism: Streptococcus pasteurianus (Prokaryotes > Bacteria > Bacilli > Streptococcus)
Genes are placed on KEGG's reference pathway by orthology. The organism may not use every step.
Class: Metabolism > Amino acid metabolism

Cysteine and methionine are sulfur-containing amino acids. Cysteine is synthesized from serine through different pathways in different organism groups. In bacteria and plants, cysteine is converted from serine (via acetylserine) by transfer of hydrogen sulfide. In animals, methionine-derived homocysteine is used as sulfur source and its condensation product with serine (cystathionine) is converted to cysteine. Cysteine is metabolized to pyruvate in multiple routes. Methionine is an essential amino acid, which animals cannot synthesize. In bacteria and plants, methionine is synthesized from aspartate. S-Adenosylmethionine (SAM), synthesized from methionine and ATP, is a methyl group donor in many important transfer reactions including DNA methylation for regulation of gene expression. SAM may also be used to regenerate methionine in the methionine salvage pathway.

## Methionine biosynthesis, aspartate => homoserine => methionine (module M00017, complete in this genome)
1. L-Aspartate => 4-Phospho-L-aspartate. ATP + L-Aspartate <=> ADP + 4-Phospho-L-aspartate (R00480, EC 2.7.2.4). Catalysed by aspartate kinase: lysC (SGPB_0284).
2. 4-Phospho-L-aspartate => L-Aspartate 4-semialdehyde. L-Aspartate 4-semialdehyde + Orthophosphate + NADP+ <=> 4-Phospho-L-aspartate + NADPH + H+ (R02291, EC 1.2.1.11). Catalysed by aspartate-semialdehyde dehydrogenase: asd (SGPB_0970).
3. L-Aspartate 4-semialdehyde <=> L-Homoserine. L-Homoserine + NAD+ <=> L-Aspartate 4-semialdehyde + NADH + H+ (R01773, EC 1.1.1.3). Catalysed by homoserine dehydrogenase: hom (SGPB_1093). Alternatively: L-Homoserine + NADP+ <=> L-Aspartate 4-semialdehyde + NADPH + H+ (R01775, EC 1.1.1.3). Catalysed by homoserine dehydrogenase: hom.
4. L-Homoserine <=> O-Succinyl-L-homoserine. Succinyl-CoA + L-Homoserine <=> CoA + O-Succinyl-L-homoserine (R01777, EC 2.3.1.46). Catalysed by homoserine O-succinyltransferase/O-acetyltransferase: metA (SGPB_0687).
5. O-Succinyl-L-homoserine => L-Cystathionine. O-Succinyl-L-homoserine + L-Cysteine <=> L-Cystathionine + Succinate (R03260, EC 2.5.1.48). Catalysed by cystathionine gamma-synthase: metB (SGPB_1576).
6. From the product of step 3: L-Homoserine => O-Phospho-L-homoserine. ATP + L-Homoserine <=> ADP + O-Phospho-L-homoserine (R01771, EC 2.7.1.39). Catalysed by homoserine kinase: thrB (SGPB_1092).
7. O-Phospho-L-homoserine => L-Cystathionine. Reaction R13363. No gene is listed for this step.
8. L-Cystathionine => L-Homocysteine. L-Cystathionine + H2O <=> L-Homocysteine + Ammonia + Pyruvate (R01286, EC 4.4.1.13). Catalysed by cysteine-S-conjugate beta-lyase: patB (SGPB_0755), SGPB_1575.
9. L-Homocysteine => L-Methionine. 5-Methyltetrahydrofolate + L-Homocysteine <=> Tetrahydrofolate + L-Methionine (R00946, EC 2.1.1.13). Catalysed by methionine synthase / methylenetetrahydrofolate reductase (NADH): yitJ (SGPB_1218). Alternatively: 5-Methyltetrahydropteroyltri-L-glutamate + L-Homocysteine <=> Tetrahydropteroyltri-L-glutamate + L-Methionine (R04405, EC 2.1.1.14). Catalysed by 5-methyltetrahydropteroyltriglutamate--homocysteine methyltransferase: metE (SGPB_1219).

## Cysteine biosynthesis, serine => cysteine (module M00021, complete in this genome)
1. L-Serine <=> O-Acetyl-L-serine. L-Serine + Acetyl-CoA <=> O-Acetyl-L-serine + CoA (R00586, EC 2.3.1.30). Catalysed by serine O-acetyltransferase: cysE (SGPB_0211).
2. O-Acetyl-L-serine + Hydrogen sulfide => L-Cysteine. O-Acetyl-L-serine + Hydrogen sulfide <=> L-Cysteine + Acetate (R00897, EC 2.5.1.47). Catalysed by cysteine synthase: cysK (SGPB_0401).

## Cysteine biosynthesis, methionine => cysteine (module M00609, partly present)
1. L-Methionine => S-Adenosyl-L-methionine. Orthophosphate + Diphosphate + S-Adenosyl-L-methionine <=> ATP + L-Methionine + H2O (R00177, EC 2.5.1.6). Catalysed by S-adenosylmethionine synthetase: metK (SGPB_0638).
2. S-Adenosyl-L-methionine => S-Adenosyl-L-homocysteine. Reaction R10404. No gene is listed for this step.
3. S-Adenosyl-L-homocysteine => S-Ribosyl-L-homocysteine. S-Adenosyl-L-homocysteine + H2O <=> S-Ribosyl-L-homocysteine + Adenine (R00194, EC 3.2.2.9). Catalysed by adenosylhomocysteine nucleosidase: mtnN (SGPB_1534).
4. S-Ribosyl-L-homocysteine => L-Homocysteine. S-Ribosyl-L-homocysteine <=> (S)-4,5-Dihydroxypentane-2,3-dione + L-Homocysteine (R01291, EC 4.4.1.21). Catalysed by S-ribosylhomocysteine lyase: luxS (SGPB_0387).
5. L-Homocysteine => L-Cystathionine. Reaction R10305. No gene is listed for this step.
6. L-Cystathionine <=> L-Cysteine. Reaction R01001. No gene is listed for this step.

## Further reactions
  5'-Methylthioadenosine => 5-Methylthio-D-ribose. 5'-Methylthioadenosine + H2O <=> Adenine + 5-Methylthio-D-ribose (R01401, EC 3.2.2.9). Catalysed by adenosylhomocysteine nucleosidase: mtnN.
  4-Methylthio-2-oxobutanoic acid <=> L-Methionine. L-Glutamine + 4-Methylthio-2-oxobutanoic acid <=> 2-Oxoglutaramate + L-Methionine (R12507, EC 2.6.1.117). Catalysed by L-glutamine---4-(methylsulfanyl)-2-oxobutanoate aminotransferase: mtnE (SGPB_0559).
  S-Adenosyl-L-methionine => S-Adenosyl-L-homocysteine. S-Adenosyl-L-methionine + DNA cytosine <=> S-Adenosyl-L-homocysteine + 5-Methylcytosine in DNA (R04858, EC 2.1.1.37). Catalysed by DNA (cytosine-5)-methyltransferase 1: dcm.1 (SGPB_0423), dcm.2 (SGPB_1145), dcm.3 (SGPB_1975).
  L-Homoserine => O-Acetyl-L-homoserine. Acetyl-CoA + L-Homoserine <=> CoA + O-Acetyl-L-homoserine (R01776, EC 2.3.1.31). Catalysed by homoserine O-succinyltransferase/O-acetyltransferase: metA.
  O-Acetyl-L-homoserine => L-Homocysteine. O-Acetyl-L-homoserine + Thiosulfate + Thioredoxin + H+ <=> L-Homocysteine + Sulfite + Thioredoxin disulfide + Acetate (R02026). Catalysed by cystathionine gamma-synthase: metB.
  O-Acetyl-L-homoserine => L-Cystathionine. O-Acetyl-L-homoserine + L-Cysteine <=> L-Cystathionine + Acetate (R03217, EC 2.5.1.48). Catalysed by cystathionine gamma-synthase: metB.
  O-Succinyl-L-homoserine => 2-Oxobutanoate. O-Succinyl-L-homoserine + H2O <=> 2-Oxobutanoate + Succinate + Ammonia (R00999, EC 2.5.1.48). Catalysed by cystathionine gamma-synthase: metB.
  2-Oxobutanoate <=> (S)-2-Aminobutanoate. (S)-2-Aminobutanoate + 2-Oxoglutarate <=> 2-Oxobutanoate + L-Glutamate (R10991, EC 2.6.1.42). Catalysed by branched-chain amino acid aminotransferase: ilvE (SGPB_0844).
  O-Succinyl-L-homoserine => L-Homocysteine. O-Succinyl-L-homoserine + Hydrogen sulfide <=> L-Homocysteine + Succinate (R01288, EC 2.5.1.48). Catalysed by cystathionine gamma-synthase: metB.
  L-Cysteine <=> Pyruvate. L-Cysteine + H2O <=> Hydrogen sulfide + Pyruvate + Ammonia (R00782, EC 4.4.1.13). Catalysed by cysteine-S-conjugate beta-lyase: patB, SGPB_1575.
  Mercaptopyruvate => 3-Mercaptolactate. 3-Mercaptolactate + NAD+ <=> Mercaptopyruvate + NADH + H+ (R03104, EC 1.1.1.27). Catalysed by L-lactate dehydrogenase: ldh.1 (SGPB_0988), ldh.2 (SGPB_1272), ldh.3 (SGPB_1842).
  L-Cystine => Thiocysteine. L-Cystine + H2O <=> Pyruvate + Ammonia + Thiocysteine (R02408, EC 4.4.1.13). Catalysed by cysteine-S-conjugate beta-lyase: patB, SGPB_1575.
  L-Serine => Dehydroalanine. L-Serine <=> Dehydroalanine + H2O (R00590, EC 4.3.1.17). Catalysed by L-serine dehydratase: sdaB (SGPB_1999), sdaA (SGPB_2000).
  O-Phospho-L-serine <=> 3-Phosphonooxypyruvate. O-Phospho-L-serine + 2-Oxoglutarate <=> 3-Phosphonooxypyruvate + L-Glutamate (R04173, EC 2.6.1.52). Catalysed by phosphoserine aminotransferase: serC (SGPB_1556).
  3-Phosphonooxypyruvate <=> 3-Phospho-D-glycerate. 3-Phospho-D-glycerate + NAD+ <=> 3-Phosphonooxypyruvate + NADH + H+ (R01513, EC 1.1.1.95). Catalysed by D-3-phosphoglycerate dehydrogenase / 2-oxoglutarate reductase: serA (SGPB_1554).
  O-Phospho-L-serine => L-Cysteine. O-Phospho-L-serine + Hydrogen sulfide <=> L-Cysteine + Orthophosphate (R07274, EC 2.5.1.47). Catalysed by cysteine synthase: cysK.
  L-Methionine S-oxide => L-Methionine. L-Methionine + Thioredoxin disulfide + H2O <=> L-Methionine S-oxide + Thioredoxin (R02025, EC 1.8.4.14). Catalysed by L-methionine (R)-S-oxide reductase: SGPB_0634.

## Modules complete in this genome
  Cysteine biosynthesis, serine => cysteine (M00021)
  Methionine biosynthesis, aspartate => homoserine => methionine (M00017)
